Glycolysis in Actinokineospora terrae

Class: Carbohydrate degradation. Proteins placed by automatic annotation (unreviewed entries).

Sub-pathway: D-glyceraldehyde 3-phosphate and glycerone phosphate from D-glucose
Step 2 of 4: glucose-6-phosphate isomerase (EC 5.3.1.9). Genes: pgi (SAMN04487818_108138, A0A1H9V7P8)
  alpha-D-glucose 6-phosphate = beta-D-fructose 6-phosphate [RHEA:11816]
Step 3 of 4: diphosphate--fructose-6-phosphate 1-phosphotransferase (EC 2.7.1.90). Genes: pfp (SAMN04487818_10337, A0A1H9NP60)
  beta-D-fructose 6-phosphate + diphosphate = beta-D-fructose 1,6-bisphosphate + phosphate + H(+) [RHEA:13613]
Step 4 of 4: fructose-bisphosphate aldolase (EC 4.1.2.13). Genes: SAMN04487818_109279 (A0A1H9W1F8)
  beta-D-fructose 1,6-bisphosphate = D-glyceraldehyde 3-phosphate + dihydroxyacetone phosphate [RHEA:14729]

Sub-pathway: D-glyceraldehyde 3-phosphate from glycerone phosphate
Step 1 of 1: triose-phosphate isomerase (EC 5.3.1.1). Genes: tpiA (SAMN04487818_108148, A0A1H9V876)
  D-glyceraldehyde 3-phosphate = dihydroxyacetone phosphate [RHEA:18585]

Sub-pathway: pyruvate from D-glyceraldehyde 3-phosphate
Step 2 of 5: phosphoglycerate kinase (EC 2.7.2.3). Genes: pgk (SAMN04487818_108149, A0A1H9V926)
  (2R)-3-phosphoglycerate + ATP = (2R)-3-phospho-glyceroyl phosphate + ADP [RHEA:14801]
Step 3 of 5: phosphoglycerate mutase (2,3-diphosphoglycerate-dependent) (EC 5.4.2.11); phosphoglycerate mutase (2,3-diphosphoglycerate-independent) (EC 5.4.2.12). Genes: gpmA (SAMN04487818_10919, A0A1H9VRN0)
  (2R)-2-phosphoglycerate = (2R)-3-phosphoglycerate [RHEA:15901]
Step 4 of 5: phosphopyruvate hydratase (EC 4.2.1.11). Genes: eno (SAMN04487818_101644, A0A1H9LKS2), eno (SAMN04487818_107378, A0A1H9UNZ4)
  (2R)-2-phosphoglycerate = phosphoenolpyruvate + H2O [RHEA:10164]
Step 5 of 5: pyruvate kinase (EC 2.7.1.40). Genes: SAMN04487818_106435 (A0A1H9TS55)
  pyruvate + ATP = phosphoenolpyruvate + ADP + H(+) [RHEA:18157]
